One subsystem of AGORA2 Faecalibacterium prausnitzii A2 165, a genome-scale metabolic model of Faecalibacterium prausnitzii A2 165, version 2.01: 14 reactions and 11 genes.

- Acetyl phosphate + Water + methylammonium + Oxidized thioredoxin ⇌ proton + hydrogenphosphate + Sarcosine + Reduced thioredoxin in the cytosol. acetyl-phosphate methylamine:thioredoxin disulfide, no gene assigned.
- L-aspartate + ATP → 4-Phospho-L-aspartate + ADP in the cytosol. aspartate kinase, irreversible, encoded by 411483.3.1907.peg.
- L-Aspartate 4-semialdehyde + Nicotinamide adenine dinucleotide phosphate + hydrogenphosphate ⇌ 4-Phospho-L-aspartate + proton + Nicotinamide adenine dinucleotide phosphate - reduced in the cytosol. aspartate-semialdehyde dehydrogenase (EC 1.2.1.11), encoded by 411483.3.1708_2.peg. MetaNetX MNXR832.
- S-Aminomethyldihydrolipoylprotein + 5,6,7,8-Tetrahydrofolate → Dihydrolipolprotein + 5,10-Methylenetetrahydrofolate + Ammonium in the cytosol. glycine cleavage complex (EC 2.1.2.10), encoded by g.1372.peg.804. MetaNetX MNXR82977.
- L-homoserine + Nicotinamide adenine dinucleotide ⇌ L-Aspartate 4-semialdehyde + proton + Nicotinamide adenine dinucleotide - reduced in the cytosol. homoserine dehydrogenase (NADH) (EC 1.1.1.3), encoded by 411483.3.1909.peg. MetaNetX MNXR3044.
- L-homoserine + Nicotinamide adenine dinucleotide phosphate ⇌ L-Aspartate 4-semialdehyde + proton + Nicotinamide adenine dinucleotide phosphate - reduced in the cytosol. homoserine dehydrogenase (NADPH) (EC 1.1.1.3), encoded by 411483.3.1909.peg. MetaNetX MNXR3045.
- ATP + L-homoserine → ADP + proton + O-phosphonato-L-homoserine(2-) in the cytosol. homoserine kinase (EC 2.7.1.39), encoded by 411483.3.1908_6.peg. Rhea 13988; KEGG R01771; MetaNetX MNXR100737.
- Water + O-phosphonato-L-homoserine(2-) → hydrogenphosphate + L-threonine in the cytosol. Threonine Synthase (EC 4.2.3.1), encoded by 411483.3.1765.peg. KEGG R01466; MetaNetX MNXR104846.
- L-threonine → Acetaldehyde + Glycine in the cytosol. Threonine aldolase, encoded by 411483.3.532.peg.
- S-Adenosyl-L-methionine + Glycine → S-Adenosyl-L-homocysteine + proton + Sarcosine in the cytosol. Glycine N-Methyltransferase (EC 2.1.1.156, 2.1.1.162, 2.1.1.20), no gene assigned. Rhea 19940; KEGG R00367; MetaNetX MNXR100391.
- L-threonine → 2-Oxobutanoate + Ammonium in the cytosol. L-Threonine Deaminase (EC 4.3.1.19), encoded by 411483.3.328_2.peg. KEGG R00996; MetaNetX MNXR104714.
- 3-Phospho-D-glycerate + Nicotinamide adenine dinucleotide ⇌ 3-phosphonatooxypyruvate(3-) + proton + Nicotinamide adenine dinucleotide - reduced in the cytosol. 3-Phospho-D-glycerateNAD+ 2-oxidoreductase (EC 1.1.1.95), encoded by 411483.3.peg.1397 or 411483.3.peg.358. MetaNetX MNXR4184.
- 3-phosphonatooxypyruvate(3-) + L-glutamate → 2-Oxoglutarate + O-Phospho-L-serine in the cytosol. Phosphoserine Transaminase (EC 2.6.1.52), encoded by 411483.3.357_2.peg. Rhea 14332; KEGG R04173; MetaNetX MNXR103225.
- Water + O-Phospho-L-serine → hydrogenphosphate + L-serine in the cytosol. Phosphoserine Phosphatase (L-Serine) (EC 3.1.3.3), no gene assigned. Rhea 21211; KEGG R00582; MetaNetX MNXR103260.

Subsystem: Glycine, serine, alanine, and threonine metabolism